# C5-Branched dibasic acid metabolism - Leifsonia xyli subsp. xyli CTCB07
KEGG pathway lxx00660
Organism: Leifsonia xyli subsp. xyli CTCB07 (Prokaryotes > Bacteria > Actinomycetota > Leifsonia)
Derived from the reference map by orthology, which does not show that the pathway is active here.
Class: Metabolism > Carbohydrate metabolism

Isoleucine biosynthesis, pyruvate => 2-oxobutanoate (module M00535, partly present)
1. Pyruvate => (R)-2-Methylmalate. Reaction R07399. No gene is listed for this step.
2. (R)-2-Methylmalate <=> 2-Methylmaleate. (R)-2-Methylmalate <=> 2-Methylmaleate + H2O (R03896, EC 4.2.1.35). Catalysed by 3-isopropylmalate/(R)-2-methylmalate dehydratase large subunit: leuC (Lxx09660); 3-isopropylmalate/(R)-2-methylmalate dehydratase small subunit: leuD (Lxx09680).
3. 2-Methylmaleate <=> D-erythro-3-Methylmalate. 2-Methylmaleate + H2O <=> D-erythro-3-Methylmalate (R03898, EC 4.2.1.35). Catalysed by 3-isopropylmalate/(R)-2-methylmalate dehydratase large subunit: leuC; 3-isopropylmalate/(R)-2-methylmalate dehydratase small subunit: leuD.
4. D-erythro-3-Methylmalate <=> 2-Oxobutanoate. 2-Oxobutanoate + CO2 + NADH + H+ <=> D-erythro-3-Methylmalate + NAD+ (R00994, EC 1.1.1.85). Catalysed by 3-isopropylmalate dehydrogenase: leuB (Lxx13130).

Further reactions
* Pyruvate => (S)-2-Acetolactate. (S)-2-Acetolactate + CO2 <=> 2 Pyruvate (R00226, EC 2.2.1.6). Catalysed by acetolactate synthase I/II/III large subunit: ilvB (Lxx13200); acetolactate synthase I/III small subunit: ilvN (Lxx13180).
* Itaconate <=> Itaconyl-CoA. ATP + Itaconate + CoA <=> ADP + Orthophosphate + Itaconyl-CoA (R02404, EC 6.2.1.5). Catalysed by succinyl-CoA synthetase alpha subunit: sucD (Lxx19700); succinyl-CoA synthetase beta subunit: sucC (Lxx19720).
